Organism: Pterulicium gracile. Proteins placed by automatic annotation (unreviewed entries).

Member: triose-phosphate isomerase (EC 5.3.1.1). Genes: BDV98DRAFT_560109 (A0A5C3QYJ2)
  D-glyceraldehyde 3-phosphate = dihydroxyacetone phosphate [RHEA:18585]
Member: phosphoenolpyruvate carboxykinase (ATP) (EC 4.1.1.49). Genes: BDV98DRAFT_501989 (A0A5C3QS07)
  oxaloacetate + ATP = phosphoenolpyruvate + ADP + CO2 [RHEA:18617]
Member: pyruvate carboxylase (EC 6.4.1.1). Genes: BDV98DRAFT_566534 (A0A5C3QNC1)
  hydrogencarbonate + pyruvate + ATP = oxaloacetate + ADP + phosphate + H(+) [RHEA:20844]

Pathway: gluconeogenesis (carbohydrate biosynthesis) in Pterulicium gracile.
